# Cell cycle organisation > cell cycle control > regulation > MuvB/DREAM regulatory complexes > component ALY

Organism: Selaginella moellendorffii
Source: MapMan bin assignment (PLAZA 5.0)

Genes assigned to this bin (1):
- SMO196G0237

Identifier: 13.1.2.1.1
Parent bin: Cell cycle organisation > cell cycle control > regulation > MuvB/DREAM regulatory complexes
